Betaine biosynthesis via choline pathway in Nocardioides antri

Class: Amine and polyamine biosynthesis. Proteins placed by automatic annotation (unreviewed entries).

Sub-pathway: betaine aldehyde from choline (cytochrome c reductase route)
Step 1 of 1: choline dehydrogenase (EC 1.1.99.1). Genes: betA (F0U47_00220, A0A5B1M837)
  choline + A = betaine aldehyde + AH2 [RHEA:17433]
